A KEGG organism pathway
Organism: Acinetobacter guillouiae (Prokaryotes > Bacteria > other Gammaproteobacteria > Acinetobacter)
The steps and any description are KEGG's general ones. This genome's genes are matched to them by orthology.

Reactions
* Salicylate => Catechol. Salicylate + Oxygen + NADH + H+ <=> Catechol + CO2 + NAD+ + H2O (R00818, EC 1.14.13.1). Catalysed by salicylate hydroxylase: salA (AS4_21780).
* 3-Methylsalicylate => 2,3-Dihydroxytoluene. 3-Methylsalicylate + Oxygen + NADH + H+ <=> 2,3-Dihydroxytoluene + NAD+ + CO2 + H2O (R06915, EC 1.14.13.1). Catalysed by salicylate hydroxylase: salA.
* 1-Hydroxymethylnaphthalene => 1-Naphthaldehyde. 1-Hydroxymethylnaphthalene + NAD+ <=> 1-Naphthaldehyde + NADH + H+ (R06917, EC 1.1.1.1). Catalysed by S-(hydroxymethyl)glutathione dehydrogenase / alcohol dehydrogenase: frmA (AS4_21320); alcohol dehydrogenase: AS4_25490.
* (2-Naphthyl)methanol => 2-Naphthaldehyde. (2-Naphthyl)methanol + NAD+ <=> 2-Naphthaldehyde + NADH + H+ (R06927, EC 1.1.1.1). Catalysed by S-(hydroxymethyl)glutathione dehydrogenase / alcohol dehydrogenase: frmA; alcohol dehydrogenase: AS4_25490.
* 4-Hydroxymethylsalicylate => 4-Hydroxymethylcatechol. 4-Hydroxymethylsalicylate + Oxygen + NADH + H+ <=> 4-Hydroxymethylcatechol + NAD+ + H2O + CO2 (R06936, EC 1.14.13.1). Catalysed by salicylate hydroxylase: salA.
* 4-Methylsalicylate => 4-Methylcatechol. 4-Methylsalicylate + Oxygen + NADH + H+ <=> 4-Methylcatechol + NAD+ + H2O + CO2 (R06939, EC 1.14.13.1). Catalysed by salicylate hydroxylase: salA.

Name of this pathway: Naphthalene degradation - Acinetobacter guillouiae
KEGG pathway agu00626
Class: Metabolism > Xenobiotics biodegradation and metabolism
